Fatty acid biosynthesis in Desulfovibrio piger

Class: Lipid metabolism. Proteins placed by automatic annotation (unreviewed entries).

Member: enoyl-[acyl-carrier-protein] reductase (NADH) (EC 1.3.1.9). Genes: DESPIGER_0099 (A0A1K1LBB7)
  a 2,3-saturated acyl-[ACP] + NAD(+) = a (2E)-enoyl-[ACP] + NADH + H(+) [RHEA:10240]
Member: beta-ketoacyl-[acyl-carrier-protein] synthase III (EC 2.3.1.180). Genes: fabH (DESPIGER_1069, A0A1K1LDX0)
  malonyl-[ACP] + acetyl-CoA + H(+) = 3-oxobutanoyl-[ACP] + CO2 + CoA [RHEA:12080]
Member: 3-oxoacyl-[acyl-carrier-protein] reductase (EC 1.1.1.100). Genes: DESPIGER_1070 (A0A1K1LE16)
  a (3R)-hydroxyacyl-[ACP] + NADP(+) = a 3-oxoacyl-[ACP] + NADPH + H(+) [RHEA:17397]
Member: beta-ketoacyl-[acyl-carrier-protein] synthase I (EC 2.3.1.41); beta-ketoacyl-[acyl-carrier-protein] synthase II (EC 2.3.1.179). Genes: DESPIGER_1072 (A0A1K1LE10)
  a fatty acyl-[ACP] + malonyl-[ACP] + H(+) = a 3-oxoacyl-[ACP] + holo-[ACP] + CO2 [RHEA:22836]
  (9Z)-hexadecenoyl-[ACP] + malonyl-[ACP] + H(+) = 3-oxo-(11Z)-octadecenoyl-[ACP] + holo-[ACP] + CO2 [RHEA:55040]
Other members. Genes: acpP (DESPIGER_1071, A0A1K1LHJ8)
